Amino acid metabolism > biosynthesis > serine family > non-photorespiratory serine > phosphoserine aminotransferase
Coffea canephora, MapMan bin assignment (PLAZA 5.0)

Identifier: 4.1.4.1.2
Parent bin: Amino acid metabolism > biosynthesis > serine family > non-photorespiratory serine

Genes assigned to this bin (1):
- Cc07_g11670
